Organism: Arminella tubonensis. Proteins placed by automatic annotation (unreviewed entries).

Other members. Genes: acpP (CPY51_01635, A0A2W4CXH7), CPY51_15990 (A0A2W4EFB8)

Pathway: KDO(2)-lipid A biosynthesis (glycolipid biosynthesis) in Arminella tubonensis.
